A KEGG organism pathway
Organism: Pseudomonas promysalinigenes (Prokaryotes > Bacteria > other Gammaproteobacteria > Pseudomonas)
Derived from the reference map by orthology, which does not show that the pathway is active here.
Only part of this genome's gene assignments is listed here.

Interactions and regulation (reference wiring, genes placed by orthology)
* Key: -> activation, -| inhibition, => induced expression, =| repressed expression, --- binding, -+- dissociation, ..> indirect effect, -/- lost interaction, ... state change.
* ptsP -> HU725_019020 [fruA] (phosphorylation)
* pfkB is linked to beta-D-Fructose 1,6-bisphosphate (relation type not given)
* ptsP -> HU725_018435 [ptsO] (phosphorylation)
* HU725_018435 [ptsO] -> ptsN (phosphorylation)
* Nitrogen is linked to ptsN (relation type not given)

Genes
* pfkB (HU725_019025): 1-phosphofructokinase [K00882; EC 2.7.1.56]
* HU725_019020: PTS fructose-like transporter subunit IIB [K02770; EC 2.7.1.202]
* ptsN (HU725_018425): PTS IIA-like nitrogen regulatory protein PtsN [K02806; EC 2.7.1.-]
* ptsP (HU725_021725): phosphoenolpyruvate--protein phosphotransferase [K08484; EC 2.7.3.9]
* HU725_018435: HPr family phosphocarrier protein [K08485]
* ptsP (HU725_019030): phosphoenolpyruvate--protein phosphotransferase [K23993; EC 2.7.3.9, 2.7.1.202]

Name of this pathway: Phosphotransferase system (PTS) - Pseudomonas promysalinigenes
KEGG pathway pprg02060
Class: Environmental Information Processing > Membrane transport

The phosphoenolpyruvate (PEP)-dependent phosphotransferase system (PTS) is a major mechanism used by bacteria for uptake of carbohydrates, particularly hexoses, hexitols, and disaccharides, where the source of energy is from PEP. The PTS consists of two general components, enzyme I (EI) and histidine phosphocarrier protein (HPr), and of membrane-bound sugar specific permeases (enzymes II). Each enzyme II (EII) complex consists of one or two hydrophobic integral membrane domains (domains C and D) and two hydrophilic domains (domains A and B). EII complexes may exist as distinct proteins or as a single multidomain protein. The PTS catalyzes the uptake of carbohydrates and their conversion into their respective phosphoesters during transport. There are four successive phosphoryl transfers in the PTS. Initial autophosphorylation of EI, using PEP as a substrate, is followed by transfer of the phosphoryl group from EI to HPr. EIIA catalyzes the self-phosphoryl transfer from HPr after which the phosphoryl group is transferred to histidine or cysteine residues of EIIB. The sugar is transported through the membrane-bound EIIC and is phosphorylated by the appropriate sugar-specific EIIB.
